Organism: Ostreococcus lucimarinus
Source: MapMan bin assignment (Mercator4 X4, Ensembl Plants 39)

NADH dehydrogenase-like (NDH) complex (2):
- CPN60A (chaperonin 60 alpha chain, chloroplast)
- CPN60B (chaperonin 60 beta chain, chloroplast)

PTOX terminal oxidase (2):
- OSTLU_10319 (hypothetical protein)
- OSTLU_5300 (hypothetical protein)

MapMan bin: Photosynthesis > photophosphorylation > chlororespiration
Identifier: 1.1.8
Parent bin: Photosynthesis > photophosphorylation
Child terms with annotated genes: Photosynthesis > photophosphorylation > chlororespiration > NADH dehydrogenase-like (NDH) complex (2); Photosynthesis > photophosphorylation > chlororespiration > PTOX terminal oxidase (2)
